Pyruvate oxidation in Gloeobacter violaceus PCC 7421

Genome GCF_000011385.1 (Cyanobacteriota); 5 of 10 orthologous groups present.

- AcoB, Pyruvate/2-oxoglutarate/acetoin dehydrogenase complex, dehydrogenase (E1) component, beta subunit (COG0022; EC 1.2.4.1): GLL_RS05665 (WP_197530126.1, 181 aa), GLL_RS05675 (WP_164928680.1, 491 aa), GLL_RS07965 (WP_011141529.1, 327 aa), GLL_RS14675 (WP_011142840.1, 327 aa)
- AceF, Pyruvate/2-oxoglutarate dehydrogenase complex, dihydrolipoamide acyltransferase (E2) component (COG0508; EC 2.3.1.12): GLL_RS05660 (WP_011141094.1, 384 aa), GLL_RS13265 (WP_011142563.1, 419 aa)
- AcoA, TPP-dependent pyruvate or acetoin dehydrogenase subunit alpha (COG1071; EC 1.2.4.1): GLL_RS05675 (WP_164928680.1, 491 aa), GLL_RS07960 (WP_164928801.1, 332 aa), GLL_RS14665 (WP_011142838.1, 331 aa)
- PflD, Pyruvate-formate lyase (COG1882; EC 2.3.1.54): GLL_RS19310 (WP_164929370.1, 389 aa)
- PDC1, TPP-dependent 2-oxoacid decarboxylase, includes indolepyruvate decarboxylase (COG3961; EC 4.1.1.1): GLL_RS10655 (WP_011142055.1, 550 aa)
Not found in this genome: PorA (COG0674), PorB (COG1013), PorG (COG1014), PorD (COG1144), AceE (COG2609)
